A KEGG organism pathway
Organism: Telluria mixta (Prokaryotes > Bacteria > Betaproteobacteria > Telluria)
The steps and any description are KEGG's general ones. This genome's genes are matched to them by orthology.

[Reactions]
- di-trans,poly-cis-Undecaprenyl diphosphate => di-trans,poly-cis-Undecaprenyl phosphate. di-trans,poly-cis-Undecaprenyl diphosphate + H2O <=> di-trans,poly-cis-Undecaprenyl phosphate + Orthophosphate (R05627, EC 3.6.1.27). Catalysed by undecaprenyl-diphosphatase: P0M04_11465.
- N-Acetyl-alpha-D-glucosaminyl-diphospho-ditrans,octacis-undecaprenol + UDP-N-acetyl-D-mannosamine => N-Acetyl-beta-D-mannosaminyl-(1->4)-N-acetyl-alpha-D-glucosaminyl-diphospho-ditrans,octacis-undecaprenol. UDP-N-acetyl-D-mannosamine + N-Acetyl-alpha-D-glucosaminyl-diphospho-ditrans,octacis-undecaprenol <=> N-Acetyl-beta-D-mannosaminyl-(1->4)-N-acetyl-alpha-D-glucosaminyl-diphospho-ditrans,octacis-undecaprenol + UDP (R06129, EC 2.4.1.187). Catalysed by N-acetylglucosaminyldiphosphoundecaprenol N-acetyl-beta-D-mannosaminyltransferase: P0M04_00350.
- UDP-D-glucose + 1,2-Diacyl-sn-glycerol => beta-Glc-DAG. UDP-D-glucose + 1,2-Diacyl-sn-glycerol <=> UDP + beta-Glc-DAG (R12898, EC 2.4.1.315). Catalysed by processive 1,2-diacylglycerol beta-glucosyltransferase: P0M04_05430.
- UDP-D-glucose + beta-Glc-DAG => Glc2-DAG. UDP-D-glucose + beta-Glc-DAG <=> UDP + Glc2-DAG (R12899, EC 2.4.1.315). Catalysed by processive 1,2-diacylglycerol beta-glucosyltransferase: P0M04_05430.

The pathway described above: Teichoic acid biosynthesis - Telluria mixta
KEGG pathway tmj00552
Class: Metabolism > Glycan biosynthesis and metabolism
